Organism: Medicago truncatula
Source: MapMan bin assignment (PLAZA 5.0)

Genes assigned to this bin (1):
- Medtr2g010410

MapMan bin: Cell cycle organisation > mitosis and meiosis > meiotic recombination > meiotic crossover > class I interference-sensitive crossover pathway > SHOC1-PTD heterodimer > component PTD
Identifier: 13.3.5.5.1.4.1
Parent bin: Cell cycle organisation > mitosis and meiosis > meiotic recombination > meiotic crossover > class I interference-sensitive crossover pathway > SHOC1-PTD heterodimer
